A KEGG organism pathway
Organism: Aquitalea sp. USM4 (Prokaryotes > Bacteria > Betaproteobacteria > Aquitalea)
Genes are placed on KEGG's reference pathway by orthology. The organism may not use every step.

## Reactions
  di-trans,poly-cis-Undecaprenyl diphosphate => di-trans,poly-cis-Undecaprenyl phosphate. di-trans,poly-cis-Undecaprenyl diphosphate + H2O <=> di-trans,poly-cis-Undecaprenyl phosphate + Orthophosphate (R05627, EC 3.6.1.27). Catalysed by undecaprenyl-diphosphatase: DKK66_07835, DKK66_13630; undecaprenyl-diphosphatase: DKK66_01215.
  (GlcNAc)1 (Gro)2 (ManNAc)1 (Rib-ol)1 (*)1 (P)3 (PP-Und)1 + UDP-N-acetyl-D-glucosamine => beta-O-GlcNAcylated WTA. n UDP-N-acetyl-D-glucosamine + G13173 <=> n UDP + beta-O-GlcNAcylated WTA (R12872, EC 2.4.1.355). Catalysed by poly(ribitol-phosphate) beta-N-acetylglucosaminyltransferase: DKK66_11295.
  UDP-N-acetyl-alpha-D-glucosamine => UDP-2-acetamido-4-dehydro-2,6-dideoxyglucose. UDP-N-acetyl-alpha-D-glucosamine <=> UDP-2-acetamido-4-dehydro-2,6-dideoxyglucose + H2O (R10266, EC 4.2.1.135). Catalysed by UDP-N-acetylglucosamine 4,6-dehydratase: DKK66_05235.

## Compounds on the reference map, across all species
UDP-N-acetyl-alpha-D-glucosamine; Choline; D-Alanine; CDP-choline; Phosphatidylglycerol; CDP-glycerol; Choline phosphate; 1,2-Diacyl-sn-glycerol; CDP-ribitol; di-trans,poly-cis-Undecaprenyl diphosphate; UDP-2-acetamido-4-dehydro-2,6-dideoxyglucose; di-trans,poly-cis-Undecaprenyl phosphate; N-Acetyl-beta-D-mannosaminyl-(1->4)-N-acetyl-alpha-D-glucosaminyl-diphospho-ditrans,octacis-undecaprenol; UDP-D-glucose; UDP-D-galactose; UDP-N-acetyl-D-glucosamine; UDP-N-acetyl-D-galactosamine; UDP-N-acetyl-D-mannosamine; beta-GlcNAc-P-undecaprenol; N-Acetyl-alpha-D-glucosaminyl-diphospho-ditrans,octacis-undecaprenol; 4-O-[(2R)-1-Glycerophospho]-N-acetyl-beta-D-mannosaminyl-(1->4)-N-acetyl-alpha-D-glucosaminyl-diphospho-ditrans,octacis-undecaprenol; PolyGroP-WTA; alpha-Glycosylated WTA; Und-PP-GlcNAc-ManNAc-GroP-RboP; PolyRboP-WTA; beta-Glycosylated WTA; (Ala)1 (Glc)1 (GlcNAc)1 (Gro)1 (ManNAc)1 (Rib-ol)2 (*)1 (P)3 (PP-Und)1; (GlcNAc)1 (Gro)2 (ManNAc)1 (P)2 (PP-Und)1; (GlcNAc)1 (Gro)2 (ManNAc)1 (Rib-ol)1 (*)1 (P)3 (PP-Und)1; alpha-O-GlcNAcylated WTA; (Ala)1 (GlcNAc)2 (Gro)2 (ManNAc)1 (Rib-ol)1 (*)1 (P)3 (PP-Und)1; beta-O-GlcNAcylated WTA; (Ala)1 (GlcNAc)2 (Gro)2 (ManNAc)1 (Rib-ol)1 (*)1 (P)3 (PP-Und)1; (GlcNAc)2 (Gro)2 (ManNAc)1 (Rib-ol)1 (*)1 (P)3 (PP-Und)1; (Ala)1 (GlcNAc)2 (Gro)2 (ManNAc)1 (Rib-ol)1 (*)1 (P)3 (PP-Und)1; (Ala)1 (Glc)1 (GlcNAc)1 (Gro)2 (ManNAc)1 (*)1 (P)2 (PP-Und)1; beta-Glc-DAG; Glc2-DAG; GroP-Glc2DAG; Polyglycerolphosphate lipoteichoic acid; (DAG)1 (Glc)2 (GlcNAc)1 (Gro)2 (*)1 (P)2; (Ala)1 (DAG)1 (Glc)2 (GlcNAc)1 (Gro)2 (*)1 (P)2; alpha-Glc-DAG; GalGlc-DAG; GroP-Gal-Glc-DAG; Polyglycerolphosphate lipoteichoic acid; Und-P-Gal; (DAG)1 (Gal)2 (Glc)1 (Gro)2 (*)1 (P)2; (Ala)1 (DAG)1 (Gal)2 (Glc)1 (Gro)2 (*)1 (P)2; UDP-AATGal; (FucNAc4N)1 (PP-Und)1; (FucNAc4N)1 (Glc)1 (PP-Und)1; (FucNAc4N)1 (Glc)1 (Rib-ol)1 (P)1 (PP-Und)1; (FucNAc4N)1 (GalNAc)1 (Glc)1 (Rib-ol)1 (P)1 (PP-Und)1; (FucNAc4N)1 (GalNAc)2 (Glc)1 (Rib-ol)1 (P)1 (PP-Und)1; (Cho)1 (FucNAc4N)1 (GalNAc)2 (Glc)1 (Rib-ol)1 (P)2 (PP-Und)1; (Cho)2 (FucNAc4N)1 (GalNAc)2 (Glc)1 (Rib-ol)1 (P)3 (PP-Und)1; (Cho)4 (FucNAc4N)2 (GalNAc)4 (Glc)2 (Rib-ol)2 (*)1 (P)6 (PP-Und)1; (Cho)4 (DAG)1 (FucNAc4N)2 (GalNAc)4 (Glc)3 (Rib-ol)2 (*)1 (P)6

Name of this pathway: Teichoic acid biosynthesis - Aquitalea sp. USM4
KEGG pathway aqs00552
Class: Metabolism > Glycan biosynthesis and metabolism

Teichoic acids (TAs) are a class of cell surface glycopolymers found in the cell wall of Gram-positive bacteria. They are anionic polymers consisting of glycerol phosphate (GroP) or ribitol phosphate (RboP) repeat units linked by phosphodiester bonds. There are two types of teichoic acids: wall teichoic acid (WTA), which is attached to peptidoglycan by a disaccharide linkage unit, and lipoteichoic acid (LTA), which is attached to the plasma membrane by the Glc-DAG anchor. The repat units of both WTA and LTA may further be modified by glycosyl residues and/or D-alanine esters, generating structural variations.

## Related pathways
  Glycerolipid metabolism; Terpenoid backbone biosynthesis
